Rsa1.0_00724.1_g00003.1 targets (part 3 of 3)
Raphanus sativus, PlantRegMap

Method: promoter motif matches that lie in conserved elements or pass the FunTFBS conservation filter

Targets with a motif in a conserved element, continued:
Rsa1.0_01356.1_g00006.1, Rsa1.0_01356.1_g00007.1, Rsa1.0_01357.1_g00009.1, Rsa1.0_01357.1_g00010.1, Rsa1.0_01360.1_g00001.1, Rsa1.0_01360.1_g00010.1, Rsa1.0_01360.1_g00011.1, Rsa1.0_01362.1_g00006.1, Rsa1.0_01363.1_g00001.1, Rsa1.0_01363.1_g00007.1, Rsa1.0_01364.1_g00004.1, Rsa1.0_01364.1_g00006.1, Rsa1.0_01377.1_g00001.1, Rsa1.0_01380.1_g00002.1, Rsa1.0_01380.1_g00003.1, Rsa1.0_01384.1_g00007.1, Rsa1.0_01387.1_g00009.1, Rsa1.0_01387.1_g00010.1, Rsa1.0_01390.1_g00004.1, Rsa1.0_01394.1_g00001.1, Rsa1.0_01397.1_g00011.1, Rsa1.0_01400.1_g00007.1, Rsa1.0_01401.1_g00008.1, Rsa1.0_01402.1_g00001.1, Rsa1.0_01403.1_g00006.1,
Rsa1.0_01405.1_g00001.1, Rsa1.0_01405.1_g00015.1, Rsa1.0_01408.1_g00002.1, Rsa1.0_01411.1_g00006.1, Rsa1.0_01412.1_g00010.1, Rsa1.0_01413.1_g00012.1, Rsa1.0_01414.1_g00002.1, Rsa1.0_01414.1_g00006.1, Rsa1.0_01418.1_g00002.1, Rsa1.0_01418.1_g00003.1, Rsa1.0_01419.1_g00008.1, Rsa1.0_01422.1_g00001.1, Rsa1.0_01424.1_g00005.1, Rsa1.0_01428.1_g00003.1, Rsa1.0_01435.1_g00002.1, Rsa1.0_01445.1_g00007.1, Rsa1.0_01447.1_g00005.1, Rsa1.0_01448.1_g00003.1, Rsa1.0_01452.1_g00011.1, Rsa1.0_01453.1_g00006.1, Rsa1.0_01456.1_g00002.1, Rsa1.0_01457.1_g00002.1, Rsa1.0_01458.1_g00010.1, Rsa1.0_01460.1_g00004.1, Rsa1.0_01461.1_g00003.1,
Rsa1.0_01469.1_g00003.1, Rsa1.0_01473.1_g00007.1, Rsa1.0_01482.1_g00003.1, Rsa1.0_01482.1_g00008.1, Rsa1.0_01484.1_g00003.1, Rsa1.0_01484.1_g00004.1, Rsa1.0_01484.1_g00008.1, Rsa1.0_01489.1_g00003.1, Rsa1.0_01489.1_g00004.1, Rsa1.0_01490.1_g00004.1, Rsa1.0_01492.1_g00002.1, Rsa1.0_01492.1_g00008.1, Rsa1.0_01494.1_g00001.1, Rsa1.0_01501.1_g00002.1, Rsa1.0_01504.1_g00009.1, Rsa1.0_01506.1_g00007.1, Rsa1.0_01512.1_g00008.1, Rsa1.0_01518.1_g00011.1, Rsa1.0_01524.1_g00001.1, Rsa1.0_01524.1_g00002.1, Rsa1.0_01525.1_g00003.1, Rsa1.0_01526.1_g00003.1, Rsa1.0_01528.1_g00004.1, Rsa1.0_01529.1_g00001.1, Rsa1.0_01532.1_g00006.1,
Rsa1.0_01536.1_g00003.1, Rsa1.0_01536.1_g00007.1, Rsa1.0_01537.1_g00008.1, Rsa1.0_01537.1_g00016.1, Rsa1.0_01537.1_g00017.1, Rsa1.0_01540.1_g00011.1, Rsa1.0_01540.1_g00013.1, Rsa1.0_01543.1_g00002.1, Rsa1.0_01543.1_g00008.1, Rsa1.0_01544.1_g00004.1, Rsa1.0_01549.1_g00002.1, Rsa1.0_01552.1_g00004.1, Rsa1.0_01553.1_g00003.1, Rsa1.0_01555.1_g00002.1, Rsa1.0_01555.1_g00003.1, Rsa1.0_01555.1_g00006.1, Rsa1.0_01555.1_g00009.1, Rsa1.0_01559.1_g00010.1, Rsa1.0_01559.1_g00011.1, Rsa1.0_01561.1_g00003.1, Rsa1.0_01561.1_g00008.1, Rsa1.0_01563.1_g00006.1, Rsa1.0_01566.1_g00002.1, Rsa1.0_01566.1_g00005.1, Rsa1.0_01569.1_g00005.1,
Rsa1.0_01576.1_g00005.1, Rsa1.0_01577.1_g00005.1, Rsa1.0_01579.1_g00003.1, Rsa1.0_01590.1_g00003.1, Rsa1.0_01590.1_g00005.1, Rsa1.0_01591.1_g00011.1, Rsa1.0_01591.1_g00012.1, Rsa1.0_01594.1_g00005.1, Rsa1.0_01595.1_g00006.1, Rsa1.0_01596.1_g00002.1, Rsa1.0_01600.1_g00004.1, Rsa1.0_01600.1_g00006.1, Rsa1.0_01602.1_g00011.1, Rsa1.0_01603.1_g00009.1, Rsa1.0_01604.1_g00001.1, Rsa1.0_01606.1_g00004.1, Rsa1.0_01609.1_g00009.1, Rsa1.0_01613.1_g00011.1, Rsa1.0_01613.1_g00013.1, Rsa1.0_01616.1_g00005.1, Rsa1.0_01626.1_g00007.1, Rsa1.0_01628.1_g00001.1, Rsa1.0_01629.1_g00002.1, Rsa1.0_01630.1_g00001.1, Rsa1.0_01630.1_g00002.1,
Rsa1.0_01630.1_g00005.1, Rsa1.0_01633.1_g00008.1, Rsa1.0_01635.1_g00004.1, Rsa1.0_01638.1_g00006.1, Rsa1.0_01639.1_g00004.1, Rsa1.0_01644.1_g00002.1, Rsa1.0_01647.1_g00004.1, Rsa1.0_01647.1_g00009.1, Rsa1.0_01648.1_g00006.1, Rsa1.0_01656.1_g00007.1, Rsa1.0_01656.1_g00010.1, Rsa1.0_01657.1_g00005.1, Rsa1.0_01662.1_g00005.1, Rsa1.0_01662.1_g00009.1, Rsa1.0_01667.1_g00008.1, Rsa1.0_01667.1_g00009.1, Rsa1.0_01668.1_g00007.1, Rsa1.0_01670.1_g00004.1, Rsa1.0_01674.1_g00002.1, Rsa1.0_01679.1_g00001.1, Rsa1.0_01683.1_g00002.1, Rsa1.0_01687.1_g00007.1, Rsa1.0_01689.1_g00002.1, Rsa1.0_01690.1_g00002.1, Rsa1.0_01690.1_g00006.1,
Rsa1.0_01692.1_g00001.1, Rsa1.0_01696.1_g00005.1, Rsa1.0_01696.1_g00009.1, Rsa1.0_01696.1_g00011.1, Rsa1.0_01700.1_g00005.1, Rsa1.0_01701.1_g00003.1, Rsa1.0_01701.1_g00011.1, Rsa1.0_01701.1_g00014.1, Rsa1.0_01702.1_g00001.1, Rsa1.0_01705.1_g00007.1, Rsa1.0_01705.1_g00008.1, Rsa1.0_01707.1_g00005.1, Rsa1.0_01712.1_g00008.1, Rsa1.0_01720.1_g00005.1, Rsa1.0_01724.1_g00001.1, Rsa1.0_01729.1_g00013.1, Rsa1.0_01731.1_g00006.1, Rsa1.0_01732.1_g00002.1, Rsa1.0_01733.1_g00005.1, Rsa1.0_01735.1_g00002.1, Rsa1.0_01737.1_g00003.1, Rsa1.0_01743.1_g00010.1, Rsa1.0_01744.1_g00005.1, Rsa1.0_01747.1_g00005.1, Rsa1.0_01747.1_g00009.1,
Rsa1.0_01749.1_g00002.1, Rsa1.0_01749.1_g00003.1, Rsa1.0_01750.1_g00006.1, Rsa1.0_01753.1_g00003.1, Rsa1.0_01767.1_g00005.1, Rsa1.0_01769.1_g00001.1, Rsa1.0_01769.1_g00006.1, Rsa1.0_01769.1_g00008.1, Rsa1.0_01774.1_g00001.1, Rsa1.0_01777.1_g00003.1, Rsa1.0_01777.1_g00006.1, Rsa1.0_01779.1_g00002.1, Rsa1.0_01783.1_g00002.1, Rsa1.0_01788.1_g00005.1, Rsa1.0_01794.1_g00001.1, Rsa1.0_01798.1_g00004.1, Rsa1.0_01800.1_g00001.1, Rsa1.0_01803.1_g00010.1, Rsa1.0_01806.1_g00005.1, Rsa1.0_01806.1_g00007.1, Rsa1.0_01806.1_g00009.1, Rsa1.0_01811.1_g00011.1, Rsa1.0_01814.1_g00008.1, Rsa1.0_01819.1_g00008.1, Rsa1.0_01824.1_g00006.1,
Rsa1.0_01825.1_g00005.1, Rsa1.0_01834.1_g00006.1, Rsa1.0_01836.1_g00007.1, Rsa1.0_01837.1_g00007.1, Rsa1.0_01838.1_g00005.1, Rsa1.0_01844.1_g00003.1, Rsa1.0_01844.1_g00004.1, Rsa1.0_01850.1_g00001.1, Rsa1.0_01850.1_g00002.1, Rsa1.0_01850.1_g00003.1, Rsa1.0_01856.1_g00002.1, Rsa1.0_01856.1_g00003.1, Rsa1.0_01857.1_g00005.1, Rsa1.0_01874.1_g00005.1, Rsa1.0_01877.1_g00004.1, Rsa1.0_01878.1_g00004.1, Rsa1.0_01882.1_g00004.1, Rsa1.0_01883.1_g00002.1, Rsa1.0_01883.1_g00003.1, Rsa1.0_01883.1_g00006.1, Rsa1.0_01883.1_g00008.1, Rsa1.0_01883.1_g00009.1, Rsa1.0_01889.1_g00002.1, Rsa1.0_01893.1_g00002.1, Rsa1.0_01895.1_g00004.1,
Rsa1.0_01895.1_g00007.1, Rsa1.0_01895.1_g00009.1, Rsa1.0_01896.1_g00004.1, Rsa1.0_01896.1_g00010.1, Rsa1.0_01896.1_g00012.1, Rsa1.0_01899.1_g00001.1, Rsa1.0_01907.1_g00008.1, Rsa1.0_01909.1_g00002.1, Rsa1.0_01923.1_g00001.1, Rsa1.0_01924.1_g00004.1, Rsa1.0_01926.1_g00001.1, Rsa1.0_01930.1_g00001.1, Rsa1.0_01930.1_g00002.1, Rsa1.0_01931.1_g00005.1, Rsa1.0_01933.1_g00003.1, Rsa1.0_01934.1_g00007.1, Rsa1.0_01937.1_g00011.1, Rsa1.0_01938.1_g00005.1, Rsa1.0_01941.1_g00008.1, Rsa1.0_01941.1_g00010.1, Rsa1.0_01942.1_g00001.1, Rsa1.0_01942.1_g00004.1, Rsa1.0_01945.1_g00004.1, Rsa1.0_01947.1_g00004.1, Rsa1.0_01947.1_g00008.1,
Rsa1.0_01953.1_g00006.1, Rsa1.0_01955.1_g00003.1, Rsa1.0_01957.1_g00007.1, Rsa1.0_01957.1_g00008.1, Rsa1.0_01958.1_g00009.1, Rsa1.0_01961.1_g00001.1, Rsa1.0_01961.1_g00002.1, Rsa1.0_01965.1_g00002.1, Rsa1.0_01965.1_g00007.1, Rsa1.0_01969.1_g00003.1, Rsa1.0_01971.1_g00005.1, Rsa1.0_01974.1_g00002.1, Rsa1.0_01976.1_g00010.1, Rsa1.0_01980.1_g00001.1, Rsa1.0_01980.1_g00004.1, Rsa1.0_01980.1_g00005.1, Rsa1.0_01981.1_g00002.1, Rsa1.0_01984.1_g00007.1, Rsa1.0_01985.1_g00004.1, Rsa1.0_01997.1_g00003.1, Rsa1.0_01997.1_g00013.1, Rsa1.0_01999.1_g00002.1, Rsa1.0_02008.1_g00002.1, Rsa1.0_02010.1_g00004.1, Rsa1.0_02013.1_g00003.1,
Rsa1.0_02020.1_g00008.1, Rsa1.0_02021.1_g00006.1, Rsa1.0_02022.1_g00005.1, Rsa1.0_02022.1_g00007.1, Rsa1.0_02030.1_g00004.1, Rsa1.0_02033.1_g00002.1, Rsa1.0_02035.1_g00003.1, Rsa1.0_02039.1_g00003.1, Rsa1.0_02039.1_g00005.1, Rsa1.0_02039.1_g00007.1, Rsa1.0_02041.1_g00003.1, Rsa1.0_02041.1_g00004.1, Rsa1.0_02041.1_g00010.1, Rsa1.0_02045.1_g00003.1, Rsa1.0_02062.1_g00001.1, Rsa1.0_02062.1_g00004.1, Rsa1.0_02064.1_g00001.1, Rsa1.0_02070.1_g00002.1, Rsa1.0_02070.1_g00003.1, Rsa1.0_02070.1_g00006.1, Rsa1.0_02070.1_g00009.1, Rsa1.0_02072.1_g00003.1, Rsa1.0_02072.1_g00004.1, Rsa1.0_02075.1_g00003.1, Rsa1.0_02076.1_g00006.1,
Rsa1.0_02079.1_g00007.1, Rsa1.0_02079.1_g00012.1, Rsa1.0_02095.1_g00004.1, Rsa1.0_02096.1_g00002.1, Rsa1.0_02099.1_g00005.1, Rsa1.0_02099.1_g00008.1, Rsa1.0_02105.1_g00011.1, Rsa1.0_02107.1_g00008.1, Rsa1.0_02111.1_g00002.1, Rsa1.0_02114.1_g00001.1, Rsa1.0_02114.1_g00002.1, Rsa1.0_02115.1_g00004.1, Rsa1.0_02119.1_g00002.1, Rsa1.0_02120.1_g00003.1, Rsa1.0_02123.1_g00007.1, Rsa1.0_02129.1_g00001.1, Rsa1.0_02130.1_g00004.1, Rsa1.0_02130.1_g00005.1, Rsa1.0_02150.1_g00004.1, Rsa1.0_02155.1_g00006.1, Rsa1.0_02158.1_g00001.1, Rsa1.0_02159.1_g00004.1, Rsa1.0_02161.1_g00005.1, Rsa1.0_02164.1_g00001.1, Rsa1.0_02164.1_g00002.1,
Rsa1.0_02165.1_g00008.1, Rsa1.0_02166.1_g00003.1, Rsa1.0_02173.1_g00002.1, Rsa1.0_02173.1_g00006.1, Rsa1.0_02174.1_g00005.1, Rsa1.0_02176.1_g00003.1, Rsa1.0_02180.1_g00001.1, Rsa1.0_02188.1_g00001.1, Rsa1.0_02189.1_g00001.1, Rsa1.0_02192.1_g00010.1, Rsa1.0_02200.1_g00006.1, Rsa1.0_02201.1_g00006.1, Rsa1.0_02210.1_g00003.1, Rsa1.0_02212.1_g00010.1, Rsa1.0_02213.1_g00003.1, Rsa1.0_02213.1_g00007.1, Rsa1.0_02219.1_g00006.1, Rsa1.0_02220.1_g00004.1, Rsa1.0_02222.1_g00006.1, Rsa1.0_02224.1_g00004.1, Rsa1.0_02224.1_g00008.1, Rsa1.0_02225.1_g00004.1, Rsa1.0_02226.1_g00001.1, Rsa1.0_02226.1_g00004.1, Rsa1.0_02228.1_g00007.1,
Rsa1.0_02231.1_g00009.1, Rsa1.0_02231.1_g00010.1, Rsa1.0_02232.1_g00003.1, Rsa1.0_02234.1_g00002.1, Rsa1.0_02234.1_g00003.1, Rsa1.0_02234.1_g00006.1, Rsa1.0_02235.1_g00005.1, Rsa1.0_02238.1_g00002.1, Rsa1.0_02241.1_g00002.1, Rsa1.0_02245.1_g00003.1, Rsa1.0_02248.1_g00003.1, Rsa1.0_02251.1_g00006.1, Rsa1.0_02252.1_g00003.1, Rsa1.0_02254.1_g00005.1, Rsa1.0_02266.1_g00002.1, Rsa1.0_02266.1_g00006.1, Rsa1.0_02266.1_g00010.1, Rsa1.0_02281.1_g00006.1, Rsa1.0_02285.1_g00005.1, Rsa1.0_02287.1_g00003.1, Rsa1.0_02290.1_g00005.1, Rsa1.0_02295.1_g00008.1, Rsa1.0_02299.1_g00005.1, Rsa1.0_02299.1_g00006.1, Rsa1.0_02299.1_g00007.1,
Rsa1.0_02300.1_g00003.1, Rsa1.0_02300.1_g00004.1, Rsa1.0_02303.1_g00005.1, Rsa1.0_02304.1_g00005.1, Rsa1.0_02312.1_g00004.1, Rsa1.0_02313.1_g00001.1, Rsa1.0_02314.1_g00003.1, Rsa1.0_02314.1_g00008.1, Rsa1.0_02316.1_g00002.1, Rsa1.0_02316.1_g00003.1, Rsa1.0_02320.1_g00002.1, Rsa1.0_02326.1_g00002.1, Rsa1.0_02338.1_g00001.1, Rsa1.0_02346.1_g00007.1, Rsa1.0_02348.1_g00002.1, Rsa1.0_02349.1_g00005.1, Rsa1.0_02350.1_g00002.1, Rsa1.0_02352.1_g00004.1, Rsa1.0_02355.1_g00001.1, Rsa1.0_02356.1_g00001.1, Rsa1.0_02356.1_g00006.1, Rsa1.0_02360.1_g00006.1, Rsa1.0_02362.1_g00004.1, Rsa1.0_02365.1_g00002.1, Rsa1.0_02367.1_g00007.1,
Rsa1.0_02370.1_g00003.1, Rsa1.0_02371.1_g00003.1, Rsa1.0_02371.1_g00004.1, Rsa1.0_02375.1_g00002.1, Rsa1.0_02377.1_g00002.1, Rsa1.0_02377.1_g00006.1, Rsa1.0_02383.1_g00005.1, Rsa1.0_02383.1_g00006.1, Rsa1.0_02383.1_g00009.1, Rsa1.0_02388.1_g00006.1, Rsa1.0_02390.1_g00005.1, Rsa1.0_02391.1_g00005.1, Rsa1.0_02392.1_g00004.1, Rsa1.0_02398.1_g00004.1, Rsa1.0_02399.1_g00003.1, Rsa1.0_02400.1_g00005.1, Rsa1.0_02406.1_g00004.1, Rsa1.0_02407.1_g00004.1, Rsa1.0_02409.1_g00003.1, Rsa1.0_02409.1_g00004.1, Rsa1.0_02421.1_g00008.1, Rsa1.0_02422.1_g00001.1, Rsa1.0_02422.1_g00007.1, Rsa1.0_02428.1_g00001.1, Rsa1.0_02432.1_g00002.1,
Rsa1.0_02432.1_g00003.1, Rsa1.0_02433.1_g00008.1, Rsa1.0_02433.1_g00016.1, Rsa1.0_02434.1_g00003.1, Rsa1.0_02443.1_g00005.1, Rsa1.0_02445.1_g00001.1, Rsa1.0_02449.1_g00006.1, Rsa1.0_02449.1_g00007.1, Rsa1.0_02453.1_g00004.1, Rsa1.0_02463.1_g00002.1, Rsa1.0_02463.1_g00003.1, Rsa1.0_02474.1_g00005.1, Rsa1.0_02474.1_g00007.1, Rsa1.0_02478.1_g00010.1, Rsa1.0_02485.1_g00003.1, Rsa1.0_02488.1_g00004.1, Rsa1.0_02499.1_g00003.1, Rsa1.0_02503.1_g00007.1, Rsa1.0_02503.1_g00009.1, Rsa1.0_02504.1_g00003.1, Rsa1.0_02505.1_g00002.1, Rsa1.0_02505.1_g00004.1, Rsa1.0_02505.1_g00005.1, Rsa1.0_02506.1_g00005.1, Rsa1.0_02509.1_g00004.1,
Rsa1.0_02510.1_g00002.1, Rsa1.0_02513.1_g00005.1, Rsa1.0_02517.1_g00001.1, Rsa1.0_02528.1_g00001.1, Rsa1.0_02528.1_g00002.1, Rsa1.0_02528.1_g00006.1, Rsa1.0_02528.1_g00008.1, Rsa1.0_02529.1_g00002.1, Rsa1.0_02532.1_g00007.1, Rsa1.0_02540.1_g00001.1, Rsa1.0_02543.1_g00002.1, Rsa1.0_02544.1_g00005.1, Rsa1.0_02548.1_g00003.1, Rsa1.0_02550.1_g00015.1, Rsa1.0_02555.1_g00003.1, Rsa1.0_02556.1_g00002.1, Rsa1.0_02556.1_g00004.1, Rsa1.0_02559.1_g00002.1, Rsa1.0_02560.1_g00001.1, Rsa1.0_02560.1_g00002.1, Rsa1.0_02564.1_g00003.1, Rsa1.0_02568.1_g00002.1, Rsa1.0_02570.1_g00002.1, Rsa1.0_02577.1_g00004.1, Rsa1.0_02579.1_g00006.1,
Rsa1.0_02588.1_g00005.1, Rsa1.0_02588.1_g00006.1, Rsa1.0_02592.1_g00005.1, Rsa1.0_02601.1_g00006.1, Rsa1.0_02608.1_g00001.1, Rsa1.0_02608.1_g00004.1, Rsa1.0_02609.1_g00002.1, Rsa1.0_02612.1_g00001.1, Rsa1.0_02616.1_g00003.1, Rsa1.0_02625.1_g00001.1, Rsa1.0_02625.1_g00002.1, Rsa1.0_02625.1_g00003.1, Rsa1.0_02625.1_g00004.1, Rsa1.0_02625.1_g00011.1, Rsa1.0_02625.1_g00012.1, Rsa1.0_02628.1_g00002.1, Rsa1.0_02628.1_g00006.1, Rsa1.0_02634.1_g00003.1, Rsa1.0_02648.1_g00006.1, Rsa1.0_02651.1_g00006.1, Rsa1.0_02652.1_g00001.1, Rsa1.0_02655.1_g00006.1, Rsa1.0_02670.1_g00002.1, Rsa1.0_02671.1_g00002.1, Rsa1.0_02676.1_g00004.1,
Rsa1.0_02680.1_g00005.1, Rsa1.0_02683.1_g00005.1, Rsa1.0_02687.1_g00004.1, Rsa1.0_02692.1_g00004.1, Rsa1.0_02698.1_g00001.1, Rsa1.0_02700.1_g00002.1, Rsa1.0_02700.1_g00003.1, Rsa1.0_02700.1_g00005.1, Rsa1.0_02703.1_g00001.1, Rsa1.0_02705.1_g00001.1, Rsa1.0_02707.1_g00001.1, Rsa1.0_02707.1_g00003.1, Rsa1.0_02710.1_g00004.1, Rsa1.0_02710.1_g00005.1, Rsa1.0_02727.1_g00005.1, Rsa1.0_02735.1_g00005.1, Rsa1.0_02750.1_g00004.1, Rsa1.0_02756.1_g00004.1, Rsa1.0_02756.1_g00007.1, Rsa1.0_02764.1_g00001.1, Rsa1.0_02777.1_g00004.1, Rsa1.0_02779.1_g00001.1, Rsa1.0_02783.1_g00007.1, Rsa1.0_02784.1_g00001.1, Rsa1.0_02785.1_g00001.1,
Rsa1.0_02798.1_g00001.1, Rsa1.0_02800.1_g00003.1, Rsa1.0_02807.1_g00002.1, Rsa1.0_02807.1_g00007.1, Rsa1.0_02807.1_g00008.1, Rsa1.0_02808.1_g00001.1, Rsa1.0_02808.1_g00007.1, Rsa1.0_02817.1_g00004.1, Rsa1.0_02817.1_g00005.1, Rsa1.0_02826.1_g00003.1, Rsa1.0_02840.1_g00001.1, Rsa1.0_02842.1_g00001.1, Rsa1.0_02843.1_g00004.1, Rsa1.0_02844.1_g00001.1, Rsa1.0_02846.1_g00003.1, Rsa1.0_02848.1_g00006.1, Rsa1.0_02851.1_g00003.1, Rsa1.0_02856.1_g00002.1, Rsa1.0_02861.1_g00003.1, Rsa1.0_02867.1_g00007.1, Rsa1.0_02870.1_g00005.1, Rsa1.0_02870.1_g00006.1, Rsa1.0_02873.1_g00003.1, Rsa1.0_02876.1_g00006.1, Rsa1.0_02879.1_g00003.1,
Rsa1.0_02884.1_g00005.1, Rsa1.0_02889.1_g00002.1, Rsa1.0_02896.1_g00005.1, Rsa1.0_02901.1_g00005.1, Rsa1.0_02905.1_g00005.1, Rsa1.0_02910.1_g00003.1, Rsa1.0_02911.1_g00007.1, Rsa1.0_02914.1_g00001.1, Rsa1.0_02916.1_g00002.1, Rsa1.0_02919.1_g00001.1, Rsa1.0_02922.1_g00001.1, Rsa1.0_02922.1_g00002.1, Rsa1.0_02926.1_g00003.1, Rsa1.0_02929.1_g00007.1, Rsa1.0_02931.1_g00008.1, Rsa1.0_02934.1_g00003.1, Rsa1.0_02935.1_g00002.1, Rsa1.0_02939.1_g00003.1, Rsa1.0_02944.1_g00003.1, Rsa1.0_02945.1_g00003.1, Rsa1.0_02946.1_g00004.1, Rsa1.0_02947.1_g00002.1, Rsa1.0_02964.1_g00001.1, Rsa1.0_02964.1_g00004.1, Rsa1.0_02975.1_g00003.1,
Rsa1.0_02976.1_g00004.1, Rsa1.0_02980.1_g00006.1, Rsa1.0_02982.1_g00002.1, Rsa1.0_02984.1_g00003.1, Rsa1.0_02992.1_g00004.1, Rsa1.0_03003.1_g00005.1, Rsa1.0_03011.1_g00003.1, Rsa1.0_03013.1_g00003.1, Rsa1.0_03014.1_g00002.1, Rsa1.0_03021.1_g00003.1, Rsa1.0_03028.1_g00006.1, Rsa1.0_03029.1_g00001.1, Rsa1.0_03031.1_g00001.1, Rsa1.0_03034.1_g00004.1, Rsa1.0_03035.1_g00001.1, Rsa1.0_03037.1_g00006.1, Rsa1.0_03042.1_g00001.1, Rsa1.0_03044.1_g00005.1, Rsa1.0_03050.1_g00003.1, Rsa1.0_03054.1_g00003.1, Rsa1.0_03057.1_g00002.1, Rsa1.0_03066.1_g00004.1, Rsa1.0_03068.1_g00003.1, Rsa1.0_03069.1_g00003.1, Rsa1.0_03070.1_g00002.1,
Rsa1.0_03074.1_g00004.1, Rsa1.0_03077.1_g00005.1, Rsa1.0_03077.1_g00006.1, Rsa1.0_03083.1_g00002.1, Rsa1.0_03092.1_g00002.1, Rsa1.0_03092.1_g00005.1, Rsa1.0_03093.1_g00004.1, Rsa1.0_03100.1_g00002.1, Rsa1.0_03102.1_g00001.1, Rsa1.0_03103.1_g00001.1, Rsa1.0_03104.1_g00002.1, Rsa1.0_03105.1_g00001.1, Rsa1.0_03110.1_g00001.1, Rsa1.0_03119.1_g00007.1, Rsa1.0_03125.1_g00001.1, Rsa1.0_03130.1_g00001.1, Rsa1.0_03133.1_g00004.1, Rsa1.0_03133.1_g00010.1, Rsa1.0_03138.1_g00003.1, Rsa1.0_03142.1_g00002.1, Rsa1.0_03143.1_g00002.1, Rsa1.0_03146.1_g00003.1, Rsa1.0_03152.1_g00002.1, Rsa1.0_03155.1_g00001.1, Rsa1.0_03155.1_g00006.1,
Rsa1.0_03159.1_g00001.1, Rsa1.0_03160.1_g00002.1, Rsa1.0_03165.1_g00006.1, Rsa1.0_03168.1_g00004.1, Rsa1.0_03172.1_g00005.1, Rsa1.0_03178.1_g00001.1, Rsa1.0_03185.1_g00005.1, Rsa1.0_03187.1_g00001.1, Rsa1.0_03188.1_g00002.1, Rsa1.0_03188.1_g00003.1, Rsa1.0_03190.1_g00001.1, Rsa1.0_03192.1_g00002.1, Rsa1.0_03193.1_g00001.1, Rsa1.0_03206.1_g00004.1, Rsa1.0_03218.1_g00002.1, Rsa1.0_03229.1_g00001.1, Rsa1.0_03241.1_g00001.1, Rsa1.0_03242.1_g00001.1, Rsa1.0_03253.1_g00002.1, Rsa1.0_03256.1_g00002.1, Rsa1.0_03271.1_g00001.1, Rsa1.0_03275.1_g00003.1, Rsa1.0_03276.1_g00004.1, Rsa1.0_03280.1_g00003.1, Rsa1.0_03281.1_g00003.1,
Rsa1.0_03282.1_g00004.1, Rsa1.0_03284.1_g00001.1, Rsa1.0_03284.1_g00002.1, Rsa1.0_03287.1_g00003.1, Rsa1.0_03290.1_g00008.1, Rsa1.0_03292.1_g00006.1, Rsa1.0_03296.1_g00004.1, Rsa1.0_03297.1_g00004.1, Rsa1.0_03306.1_g00004.1, Rsa1.0_03311.1_g00001.1, Rsa1.0_03315.1_g00002.1, Rsa1.0_03317.1_g00001.1, Rsa1.0_03321.1_g00004.1, Rsa1.0_03327.1_g00005.1, Rsa1.0_03329.1_g00002.1, Rsa1.0_03336.1_g00004.1, Rsa1.0_03348.1_g00001.1, Rsa1.0_03357.1_g00006.1, Rsa1.0_03357.1_g00007.1, Rsa1.0_03360.1_g00002.1, Rsa1.0_03366.1_g00003.1, Rsa1.0_03376.1_g00004.1, Rsa1.0_03379.1_g00004.1, Rsa1.0_03382.1_g00001.1, Rsa1.0_03387.1_g00005.1,
Rsa1.0_03406.1_g00005.1, Rsa1.0_03414.1_g00004.1, Rsa1.0_03422.1_g00005.1, Rsa1.0_03425.1_g00001.1, Rsa1.0_03433.1_g00002.1, Rsa1.0_03436.1_g00001.1, Rsa1.0_03439.1_g00004.1, Rsa1.0_03442.1_g00003.1, Rsa1.0_03454.1_g00008.1, Rsa1.0_03462.1_g00003.1, Rsa1.0_03465.1_g00005.1, Rsa1.0_03467.1_g00003.1, Rsa1.0_03475.1_g00002.1, Rsa1.0_03477.1_g00003.1, Rsa1.0_03479.1_g00003.1, Rsa1.0_03484.1_g00002.1, Rsa1.0_03486.1_g00001.1, Rsa1.0_03488.1_g00001.1, Rsa1.0_03490.1_g00001.1, Rsa1.0_03490.1_g00003.1, Rsa1.0_03494.1_g00003.1, Rsa1.0_03500.1_g00004.1, Rsa1.0_03502.1_g00005.1, Rsa1.0_03508.1_g00001.1, Rsa1.0_03508.1_g00003.1,
Rsa1.0_03513.1_g00002.1, Rsa1.0_03518.1_g00002.1, Rsa1.0_03521.1_g00004.1, Rsa1.0_03527.1_g00003.1, Rsa1.0_03538.1_g00001.1, Rsa1.0_03539.1_g00003.1, Rsa1.0_03545.1_g00004.1, Rsa1.0_03545.1_g00005.1, Rsa1.0_03552.1_g00004.1, Rsa1.0_03554.1_g00004.1, Rsa1.0_03554.1_g00005.1, Rsa1.0_03555.1_g00001.1, Rsa1.0_03560.1_g00002.1, Rsa1.0_03560.1_g00004.1, Rsa1.0_03572.1_g00004.1, Rsa1.0_03572.1_g00005.1, Rsa1.0_03574.1_g00001.1, Rsa1.0_03585.1_g00001.1, Rsa1.0_03593.1_g00002.1, Rsa1.0_03599.1_g00001.1, Rsa1.0_03605.1_g00001.1, Rsa1.0_03607.1_g00003.1, Rsa1.0_03609.1_g00005.1, Rsa1.0_03621.1_g00003.1, Rsa1.0_03623.1_g00005.1,
Rsa1.0_03627.1_g00001.1, Rsa1.0_03627.1_g00003.1, Rsa1.0_03631.1_g00004.1, Rsa1.0_03638.1_g00003.1, Rsa1.0_03643.1_g00001.1, Rsa1.0_03643.1_g00005.1, Rsa1.0_03668.1_g00002.1, Rsa1.0_03671.1_g00001.1, Rsa1.0_03673.1_g00005.1, Rsa1.0_03674.1_g00004.1, Rsa1.0_03678.1_g00002.1, Rsa1.0_03685.1_g00002.1, Rsa1.0_03693.1_g00001.1, Rsa1.0_03698.1_g00002.1, Rsa1.0_03705.1_g00003.1, Rsa1.0_03718.1_g00002.1, Rsa1.0_03723.1_g00003.1, Rsa1.0_03723.1_g00005.1, Rsa1.0_03724.1_g00002.1, Rsa1.0_03727.1_g00001.1, Rsa1.0_03727.1_g00002.1, Rsa1.0_03736.1_g00004.1, Rsa1.0_03751.1_g00004.1, Rsa1.0_03756.1_g00007.1, Rsa1.0_03774.1_g00001.1,
Rsa1.0_03774.1_g00002.1, Rsa1.0_03774.1_g00004.1, Rsa1.0_03774.1_g00005.1, Rsa1.0_03776.1_g00002.1, Rsa1.0_03781.1_g00004.1, Rsa1.0_03790.1_g00002.1, Rsa1.0_03794.1_g00005.1, Rsa1.0_03795.1_g00002.1, Rsa1.0_03817.1_g00003.1, Rsa1.0_03818.1_g00002.1, Rsa1.0_03818.1_g00003.1, Rsa1.0_03820.1_g00001.1, Rsa1.0_03820.1_g00002.1, Rsa1.0_03820.1_g00003.1, Rsa1.0_03832.1_g00003.1, Rsa1.0_03834.1_g00005.1, Rsa1.0_03835.1_g00002.1, Rsa1.0_03843.1_g00005.1, Rsa1.0_03843.1_g00006.1, Rsa1.0_03849.1_g00006.1, Rsa1.0_03852.1_g00002.1, Rsa1.0_03853.1_g00005.1, Rsa1.0_03856.1_g00003.1, Rsa1.0_03860.1_g00002.1, Rsa1.0_03865.1_g00002.1,
Rsa1.0_03874.1_g00003.1, Rsa1.0_03876.1_g00003.1, Rsa1.0_03878.1_g00001.1, Rsa1.0_03878.1_g00005.1, Rsa1.0_03884.1_g00001.1, Rsa1.0_03889.1_g00004.1, Rsa1.0_03890.1_g00004.1, Rsa1.0_03894.1_g00004.1, Rsa1.0_03895.1_g00002.1, Rsa1.0_03912.1_g00002.1, Rsa1.0_03912.1_g00005.1, Rsa1.0_03912.1_g00006.1, Rsa1.0_03944.1_g00002.1, Rsa1.0_03944.1_g00004.1, Rsa1.0_03953.1_g00003.1, Rsa1.0_03959.1_g00003.1, Rsa1.0_03964.1_g00004.1, Rsa1.0_03967.1_g00001.1, Rsa1.0_03968.1_g00005.1, Rsa1.0_03974.1_g00001.1, Rsa1.0_03979.1_g00001.1, Rsa1.0_03982.1_g00003.1, Rsa1.0_03985.1_g00003.1, Rsa1.0_04005.1_g00004.1, Rsa1.0_04029.1_g00001.1,
Rsa1.0_04033.1_g00004.1, Rsa1.0_04041.1_g00002.1, Rsa1.0_04043.1_g00002.1, Rsa1.0_04048.1_g00001.1, Rsa1.0_04055.1_g00004.1, Rsa1.0_04061.1_g00003.1, Rsa1.0_04083.1_g00002.1, Rsa1.0_04102.1_g00003.1, Rsa1.0_04105.1_g00001.1, Rsa1.0_04109.1_g00003.1, Rsa1.0_04109.1_g00004.1, Rsa1.0_04111.1_g00006.1, Rsa1.0_04116.1_g00003.1, Rsa1.0_04123.1_g00004.1, Rsa1.0_04131.1_g00001.1, Rsa1.0_04131.1_g00002.1, Rsa1.0_04142.1_g00003.1, Rsa1.0_04142.1_g00004.1, Rsa1.0_04156.1_g00003.1, Rsa1.0_04159.1_g00002.1, Rsa1.0_04168.1_g00003.1, Rsa1.0_04169.1_g00003.1, Rsa1.0_04182.1_g00001.1, Rsa1.0_04190.1_g00001.1, Rsa1.0_04198.1_g00003.1,
Rsa1.0_04210.1_g00001.1, Rsa1.0_04210.1_g00002.1, Rsa1.0_04211.1_g00003.1, Rsa1.0_04218.1_g00007.1, Rsa1.0_04220.1_g00003.1, Rsa1.0_04223.1_g00005.1, Rsa1.0_04235.1_g00002.1, Rsa1.0_04236.1_g00006.1, Rsa1.0_04242.1_g00004.1, Rsa1.0_04248.1_g00003.1, Rsa1.0_04250.1_g00005.1, Rsa1.0_04270.1_g00001.1, Rsa1.0_04275.1_g00004.1, Rsa1.0_04279.1_g00001.1, Rsa1.0_04282.1_g00004.1, Rsa1.0_04282.1_g00005.1, Rsa1.0_04288.1_g00004.1, Rsa1.0_04318.1_g00002.1, Rsa1.0_04349.1_g00002.1, Rsa1.0_04374.1_g00001.1, Rsa1.0_04374.1_g00003.1, Rsa1.0_04375.1_g00002.1, Rsa1.0_04376.1_g00005.1, Rsa1.0_04387.1_g00004.1, Rsa1.0_04387.1_g00005.1,
Rsa1.0_04388.1_g00002.1, Rsa1.0_04403.1_g00001.1, Rsa1.0_04411.1_g00006.1, Rsa1.0_04415.1_g00003.1, Rsa1.0_04426.1_g00001.1, Rsa1.0_04435.1_g00002.1, Rsa1.0_04441.1_g00002.1, Rsa1.0_04450.1_g00003.1, Rsa1.0_04456.1_g00001.1, Rsa1.0_04470.1_g00001.1, Rsa1.0_04470.1_g00002.1, Rsa1.0_04478.1_g00003.1, Rsa1.0_04482.1_g00002.1, Rsa1.0_04493.1_g00001.1, Rsa1.0_04499.1_g00001.1, Rsa1.0_04507.1_g00004.1, Rsa1.0_04536.1_g00002.1, Rsa1.0_04542.1_g00003.1, Rsa1.0_04544.1_g00002.1, Rsa1.0_04544.1_g00003.1, Rsa1.0_04545.1_g00001.1, Rsa1.0_04550.1_g00002.1, Rsa1.0_04552.1_g00004.1, Rsa1.0_04556.1_g00003.1, Rsa1.0_04556.1_g00004.1,
Rsa1.0_04567.1_g00002.1, Rsa1.0_04571.1_g00001.1, Rsa1.0_04571.1_g00002.1, Rsa1.0_04574.1_g00001.1, Rsa1.0_04580.1_g00002.1, Rsa1.0_04581.1_g00002.1, Rsa1.0_04593.1_g00002.1, Rsa1.0_04607.1_g00001.1, Rsa1.0_04620.1_g00001.1, Rsa1.0_04630.1_g00005.1, Rsa1.0_04637.1_g00002.1, Rsa1.0_04638.1_g00001.1, Rsa1.0_04651.1_g00003.1, Rsa1.0_04662.1_g00001.1, Rsa1.0_04665.1_g00002.1, Rsa1.0_04674.1_g00003.1, Rsa1.0_04679.1_g00003.1, Rsa1.0_04683.1_g00002.1, Rsa1.0_04690.1_g00003.1, Rsa1.0_04697.1_g00002.1, Rsa1.0_04711.1_g00002.1, Rsa1.0_04716.1_g00003.1, Rsa1.0_04732.1_g00001.1, Rsa1.0_04740.1_g00001.1, Rsa1.0_04741.1_g00001.1,
Rsa1.0_04747.1_g00002.1, Rsa1.0_04760.1_g00004.1, Rsa1.0_04763.1_g00002.1, Rsa1.0_04763.1_g00003.1, Rsa1.0_04772.1_g00002.1, Rsa1.0_04772.1_g00003.1, Rsa1.0_04778.1_g00002.1, Rsa1.0_04801.1_g00002.1, Rsa1.0_04811.1_g00002.1, Rsa1.0_04819.1_g00005.1, Rsa1.0_04835.1_g00003.1, Rsa1.0_04839.1_g00001.1, Rsa1.0_04847.1_g00001.1, Rsa1.0_04848.1_g00004.1, Rsa1.0_04854.1_g00004.1, Rsa1.0_04855.1_g00002.1, Rsa1.0_04857.1_g00001.1, Rsa1.0_04863.1_g00003.1, Rsa1.0_04883.1_g00001.1, Rsa1.0_04884.1_g00002.1, Rsa1.0_04886.1_g00002.1, Rsa1.0_04886.1_g00003.1, Rsa1.0_04887.1_g00003.1, Rsa1.0_04915.1_g00002.1, Rsa1.0_04918.1_g00001.1,
Rsa1.0_04938.1_g00001.1, Rsa1.0_04940.1_g00004.1, Rsa1.0_04969.1_g00001.1, Rsa1.0_04973.1_g00003.1, Rsa1.0_04984.1_g00004.1, Rsa1.0_04991.1_g00001.1, Rsa1.0_05015.1_g00001.1, Rsa1.0_05015.1_g00003.1, Rsa1.0_05016.1_g00001.1, Rsa1.0_05019.1_g00002.1, Rsa1.0_05019.1_g00004.1, Rsa1.0_05030.1_g00003.1, Rsa1.0_05051.1_g00001.1, Rsa1.0_05063.1_g00002.1, Rsa1.0_05067.1_g00001.1, Rsa1.0_05076.1_g00006.1, Rsa1.0_05076.1_g00007.1, Rsa1.0_05081.1_g00002.1, Rsa1.0_05081.1_g00003.1, Rsa1.0_05081.1_g00005.1, Rsa1.0_05082.1_g00002.1, Rsa1.0_05087.1_g00001.1, Rsa1.0_05090.1_g00002.1, Rsa1.0_05110.1_g00002.1, Rsa1.0_05133.1_g00001.1,
Rsa1.0_05162.1_g00005.1, Rsa1.0_05172.1_g00003.1, Rsa1.0_05179.1_g00001.1, Rsa1.0_05181.1_g00001.1, Rsa1.0_05194.1_g00004.1, Rsa1.0_05197.1_g00001.1, Rsa1.0_05199.1_g00002.1, Rsa1.0_05204.1_g00004.1, Rsa1.0_05217.1_g00002.1, Rsa1.0_05217.1_g00003.1, Rsa1.0_05242.1_g00001.1, Rsa1.0_05253.1_g00001.1, Rsa1.0_05264.1_g00004.1, Rsa1.0_05282.1_g00002.1, Rsa1.0_05282.1_g00003.1, Rsa1.0_05305.1_g00004.1, Rsa1.0_05307.1_g00001.1, Rsa1.0_05319.1_g00002.1, Rsa1.0_05321.1_g00001.1, Rsa1.0_05361.1_g00003.1, Rsa1.0_05366.1_g00001.1, Rsa1.0_05389.1_g00001.1, Rsa1.0_05412.1_g00001.1, Rsa1.0_05413.1_g00002.1, Rsa1.0_05419.1_g00001.1,
Rsa1.0_05456.1_g00001.1, Rsa1.0_05466.1_g00002.1, Rsa1.0_05467.1_g00001.1, Rsa1.0_05474.1_g00003.1, Rsa1.0_05494.1_g00002.1, Rsa1.0_05495.1_g00002.1, Rsa1.0_05506.1_g00003.1, Rsa1.0_05509.1_g00005.1, Rsa1.0_05530.1_g00003.1, Rsa1.0_05545.1_g00004.1, Rsa1.0_05562.1_g00003.1, Rsa1.0_05565.1_g00002.1, Rsa1.0_05567.1_g00004.1, Rsa1.0_05569.1_g00002.1, Rsa1.0_05571.1_g00002.1, Rsa1.0_05572.1_g00002.1, Rsa1.0_05574.1_g00003.1, Rsa1.0_05576.1_g00001.1, Rsa1.0_05577.1_g00001.1, Rsa1.0_05579.1_g00003.1, Rsa1.0_05594.1_g00002.1, Rsa1.0_05595.1_g00003.1, Rsa1.0_05662.1_g00001.1, Rsa1.0_05662.1_g00003.1, Rsa1.0_05708.1_g00001.1,
Rsa1.0_05713.1_g00002.1, Rsa1.0_05725.1_g00001.1, Rsa1.0_05730.1_g00001.1, Rsa1.0_05749.1_g00003.1, Rsa1.0_05754.1_g00002.1, Rsa1.0_05754.1_g00003.1, Rsa1.0_05784.1_g00003.1, Rsa1.0_05793.1_g00003.1, Rsa1.0_05818.1_g00002.1, Rsa1.0_05819.1_g00002.1, Rsa1.0_05825.1_g00002.1, Rsa1.0_05842.1_g00001.1, Rsa1.0_05842.1_g00002.1, Rsa1.0_05858.1_g00002.1, Rsa1.0_05858.1_g00003.1, Rsa1.0_05874.1_g00001.1, Rsa1.0_05876.1_g00002.1, Rsa1.0_05890.1_g00004.1, Rsa1.0_05897.1_g00002.1, Rsa1.0_05909.1_g00001.1, Rsa1.0_05909.1_g00002.1, Rsa1.0_05918.1_g00003.1, Rsa1.0_05937.1_g00002.1, Rsa1.0_05940.1_g00001.1, Rsa1.0_05943.1_g00002.1,
Rsa1.0_05945.1_g00002.1, Rsa1.0_05951.1_g00003.1, Rsa1.0_05964.1_g00003.1, Rsa1.0_05982.1_g00002.1, Rsa1.0_05984.1_g00004.1, Rsa1.0_06013.1_g00002.1, Rsa1.0_06021.1_g00003.1, Rsa1.0_06090.1_g00003.1, Rsa1.0_06092.1_g00004.1, Rsa1.0_06160.1_g00001.1, Rsa1.0_06173.1_g00001.1, Rsa1.0_06190.1_g00003.1, Rsa1.0_06209.1_g00002.1, Rsa1.0_06229.1_g00002.1, Rsa1.0_06248.1_g00001.1, Rsa1.0_06278.1_g00001.1, Rsa1.0_06281.1_g00004.1, Rsa1.0_06333.1_g00001.1, Rsa1.0_06336.1_g00001.1, Rsa1.0_06344.1_g00003.1, Rsa1.0_06349.1_g00001.1, Rsa1.0_06356.1_g00001.1, Rsa1.0_06356.1_g00002.1, Rsa1.0_06356.1_g00003.1, Rsa1.0_06361.1_g00002.1,
Rsa1.0_06373.1_g00002.1, Rsa1.0_06389.1_g00003.1, Rsa1.0_06430.1_g00003.1, Rsa1.0_06439.1_g00002.1, Rsa1.0_06443.1_g00002.1, Rsa1.0_06460.1_g00001.1, Rsa1.0_06469.1_g00001.1, Rsa1.0_06488.1_g00005.1, Rsa1.0_06513.1_g00001.1, Rsa1.0_06521.1_g00001.1, Rsa1.0_06540.1_g00002.1, Rsa1.0_06540.1_g00003.1, Rsa1.0_06578.1_g00001.1, Rsa1.0_06596.1_g00003.1, Rsa1.0_06619.1_g00002.1, Rsa1.0_06642.1_g00002.1, Rsa1.0_06651.1_g00002.1, Rsa1.0_06652.1_g00001.1, Rsa1.0_06663.1_g00003.1, Rsa1.0_06677.1_g00003.1, Rsa1.0_06694.1_g00002.1, Rsa1.0_06705.1_g00003.1, Rsa1.0_06707.1_g00002.1, Rsa1.0_06726.1_g00002.1, Rsa1.0_06732.1_g00002.1,
Rsa1.0_06762.1_g00001.1, Rsa1.0_06807.1_g00003.1, Rsa1.0_06852.1_g00001.1, Rsa1.0_06873.1_g00002.1, Rsa1.0_06900.1_g00003.1, Rsa1.0_06903.1_g00001.1, Rsa1.0_06933.1_g00003.1, Rsa1.0_06950.1_g00003.1, Rsa1.0_06989.1_g00003.1, Rsa1.0_07017.1_g00001.1, Rsa1.0_07489.1_g00001.1, Rsa1.0_11694.1_g00003.1
